# Homologous recombination - Proteiniphilum saccharofermentans
KEGG pathway psac03440
Organism: Proteiniphilum saccharofermentans (Prokaryotes > Bacteria > Bacteroidota > Proteiniphilum)
The steps and any description are KEGG's general ones. This genome's genes are matched to them by orthology.
Class: Genetic Information Processing > Replication and repair

Homologous recombination (HR) is essential for the accurate repair of DNA double-strand breaks (DSBs), potentially lethal lesions. HR takes place in the late S-G2 phase of the cell cycle and involves the generation of a single-stranded region of DNA, followed by strand invasion, formation of a Holliday junction, DNA synthesis using the intact strand as a template, branch migration and resolution. It is investigated that RecA/Rad51 family proteins play a central role. The breast cancer susceptibility protein Brca2 and the RecQ helicase BLM (Bloom syndrome mutated) are tumor suppressors that maintain genome integrity, at least in part, through HR.

## Genes
- pnp (PSM36_0967): Polyribonucleotide nucleotidyltransferase [K00962; EC 2.7.7.8]
- ruvC (PSM36_1939): RuvC_resolvase [K01159; EC 3.1.21.10]
- PSM36_2801: replicative DNA helicase [K02314; EC 5.6.2.3]
- PSM36_3477: DNA primase [K02316; EC 2.7.7.101]
- polA (PSM36_0042): DNA polymerase I [K02335; EC 2.7.7.7]
- PSM36_3316: DNA polymerase III subunit alpha [K02337; EC 2.7.7.7]
- PSM36_1542: DNA polymerase III, beta subunit [K02338; EC 2.7.7.7]
- PSM36_1870: DNA polymerase III, delta subunit [K02340; EC 2.7.7.7]
- PSM36_0707: DNA polymerase III [K02341; EC 2.7.7.7]
- PSM36_1543: DEDDh 3'-5' exonuclease domain family [K02342; EC 2.7.7.7]
- PSM36_1790: Hypothetical protein [K02342; EC 2.7.7.7]
- PSM36_3387: D-alanyl-D-alanine carboxypeptidase [K02343; EC 2.7.7.7]
- PSM36_3255: Single-stranded DNA-binding protein [K03111]
- ruvB (PSM36_2528): Holliday junction ATP-dependent DNA helicase RuvB [K03551; EC 5.6.2.4]
- recA (PSM36_2948): recombination protein RecA [K03553]
- PSM36_3358: regulatory protein [K03565]
- recO (PSM36_2454): DNA repair protein RecO (recombination protein O) [K03584]
- recF (PSM36_0351): DNA replication and repair protein RecF [K03629]
- PSM36_2916: DNA repair protein RecN (Recombination protein N) [K03631]
- PSM36_1646: ATP-dependent DNA helicase RecQ [K03654; EC 5.6.2.4]
- PSM36_2859: Hypothetical protein [K03654; EC 5.6.2.4]
- PSM36_3269: Superfamily II DNA helicase RecQ [K03654; EC 5.6.2.4]
- PSM36_0779: putative transcriptional regulator [K03655; EC 5.6.2.4]
- PSM36_1621: hypothetical protein [K03655; EC 5.6.2.4]
- PSM36_2264: putative transcriptional regulator [K03655; EC 5.6.2.4]
- PSM36_2647: ATP-dependent DNA helicase RecG [K03655; EC 5.6.2.4]
- PSM36_2884: putative transcriptional regulator [K03655; EC 5.6.2.4]
- pcrA (PSM36_2993): ATP-dependent DNA helicase PcrA [K03657; EC 5.6.2.4]
- priA (PSM36_3250): Primosomal protein N [K04066; EC 5.6.2.4]
- recR (PSM36_0620): recombination protein RecR [K06187]
- PSM36_3270: single-stranded-DNA-specific exonuclease [K07462; EC 3.1.-.-]
- PSM36_1278: DNA helicase, putative [K10742; EC 5.6.2.3, 3.1.-.-]
- PSM36_2273: ATP-dependent exoDNAse [K16898; EC 5.6.2.4, 3.1.-.-]
